Histidine metabolism in Roseivivax lentus DSM 29430
Subsystem of EMBL GEMs Roseivivax lentus DSM 29430, a genome-scale metabolic model of Roseivivax lentus DSM 29430. It holds 11 reactions and 14 genes.
The model file names no subsystems; reactions are grouped by the subsystem or pathway that their identifiers have in BiGG, VMH, KEGG or MetaCyc, so a group may be only a fragment of its pathway.

reaction | equation | compartment | EC | gene rule | PMID
NFORGLUAH: N-Formyl-L-glutamate amidohydrolase | H2O + N-Formyl-L-glutamate → Formate + L-Glutamate + 2 H+ | cytosol | 3.5.1.68 | WP_076447787.1 | -
HSTPT: Histidinol-phosphate transaminase | L-Glutamate + 3-(Imidazol-4-yl)-2-oxopropyl phosphate → 2-Oxoglutarate + L-Histidinol phosphate | cytosol | 2.6.1.9 | WP_076444129.1 | -
HISTP: Histidinol-phosphatase | H2O + L-Histidinol phosphate → L-Histidinol + Phosphate | cytosol | 3.1.3.15 | WP_076449852.1 | -
HISTD: Histidinol dehydrogenase | H2O + L-Histidinol + 2 NAD+ → 3 H+ + L-Histidine + 2 NADH | cytosol | 1.1.1.23 | WP_076445625.1 or WP_076446267.1 or WP_076446285.1 | -
PRPPS: Phosphoribosylpyrophosphate synthetase | ATP + Alpha-D-Ribose 5-phosphate ⇌ AMP + H+ + 5-Phospho-alpha-D-ribose 1-diphosphate | cytosol | 2.7.6.1 | WP_076444768.1 | -
ATPPRT: ATP phosphoribosyltransferase | ATP + 5-Phospho-alpha-D-ribose 1-diphosphate → Diphosphate + 1-(5-Phosphoribosyl)-ATP | cytosol | 2.4.2.17 | WP_076444977.1 | -
PRATPP: Phosphoribosyl-ATP pyrophosphatase | H2O + 1-(5-Phosphoribosyl)-ATP → H+ + Diphosphate + 1-(5-Phosphoribosyl)-AMP | cytosol | 3.6.1.31 | WP_076446148.1 or WP_076448754.1 | -
PRAMPC: Phosphoribosyl-AMP cyclohydrolase | H2O + 1-(5-Phosphoribosyl)-AMP → 1-(5-Phosphoribosyl)-5-[(5-phosphoribosylamino)methylideneamino]imidazole-4-carboxamide | cytosol | 3.5.4.19 | WP_076446148.1 or WP_076448754.1 | -
PRMICI: 1-(5-phosphoribosyl)-5-[(5-phosphoribosylamino)methylideneamino)imidazole-4-carboxamide isomerase | 1-(5-Phosphoribosyl)-5-[(5-phosphoribosylamino)methylideneamino]imidazole-4-carboxamide ⇌ 5-[(5-phospho-1-deoxyribulos-1-ylamino)methylideneamino]-1-(5-phosphoribosyl)imidazole-4-carboxamide | cytosol | 5.3.1.16 | WP_076448642.1 | -
IG3PS: Imidazole-glycerol-3-phosphate synthase | L-Glutamine + 5-[(5-phospho-1-deoxyribulos-1-ylamino)methylideneamino]-1-(5-phosphoribosyl)imidazole-4-carboxamide → 5-Amino-1-(5-Phospho-D-ribosyl)imidazole-4-carboxamide + D-erythro-1-(Imidazol-4-yl)glycerol 3-phosphate + L-Glutamate + H+ | cytosol | 4.1.3.- | WP_076448636.1 and WP_076448645.1 | -
IGPDH: Imidazoleglycerol-phosphate dehydratase | D-erythro-1-(Imidazol-4-yl)glycerol 3-phosphate → H2O + 3-(Imidazol-4-yl)-2-oxopropyl phosphate | cytosol | 4.2.1.19 | WP_076448634.1 | -